Organism: Caballeronia insecticola. Proteins placed by automatic annotation (unreviewed entries).

Sub-pathway: pyridoxal 5'-phosphate from pyridoxal
Step 1 of 1: pyridoxal kinase (EC 2.7.1.35). Genes: pdxY (BRPE64_BCDS06100, R4X054)
  pyridoxal + ATP = pyridoxal 5'-phosphate + ADP + H(+) [RHEA:10224]

Sub-pathway: pyridoxal 5'-phosphate from pyridoxine 5'-phosphate
Step 1 of 1: pyridoxal 5'-phosphate synthase (EC 1.4.3.5). Genes: pdxH (BRPE64_ACDS22690, R4WI61)
  pyridoxine 5'-phosphate + O2 = pyridoxal 5'-phosphate + H2O2 [RHEA:15149]
  pyridoxamine 5'-phosphate + O2 + H2O = pyridoxal 5'-phosphate + H2O2 + NH4(+) [RHEA:15817]

Pathway: pyridoxal 5'-phosphate salvage (cofactor metabolism) in Caballeronia insecticola.
